Fragile X syndrome (part 1 of 2)
Organism: Canis familiaris. WikiPathways WP4549.
This pathway was inferred from Homo sapiens pathway WP4549.gpml (WP4549_r141727) with a 95.0% conversion rate.
Classified as: fragile X syndrome; brain disease pathway; neuron; disease pathway; autism spectrum disorder

Fragile X syndrome (FXS) is a monogenetic disorder caused by a mutation in the FMR1 gene and the most common form of inherited intellectual disability and autism spectrum disorder (ASD). Patients with FXS show a range of typical physical features such as macro-orchidism in males, a long and narrow face, large and protruding ears, and hyperextensible joints. Common comorbidities of FXS are neuropsychiatric disorders such as hyperactivity, depression and anxiety. 
The mutation of FMR1 in FXS disrupts production of the FMR1 gene product, the fragile mental retardation protein (FMRP). The main function of FMRP is to locally act as a translational repressor for target mRNAs and thereby regulate de novo protein synthesis and ultimately synaptic plasticity. FMRP, together with the mTOR pathway and the ERK pathway regulates expression of target mRNAsn mediated by stimulation of Group I metabotropic glutamate receptors (mGluR) and thereby regulate  α-amino-3-hydroxy-5-methyl-4-isoxazolepropionic acid receptor (AMPAR) internalisation and thus long term depression (LTD).  LTD is a form of synaptic plasticity which is involved in learning and memory. Lack of FMRP leads to exaggerated mGluR dependant LTD, which accounts for most of FXS pathogenesis.

Steps of the pathway (the order is not curated; it follows the arrows of the diagram):
1. Glutamate is required for GRIN2B
2. GRIN2B => GRIN2B (catalysed by FYN; PMID 17644144)
3. GRIN2B binds DLG4 (PSD-95 (postsynaptic density protein 95) is is recruited and interacts with the NR2 subuni of the NMDA receptor upon NDMAR activation.; PMID 15673435)
4. GRIN2B -> GRIN2B (dashed line)
5. GRIN2B stimulates Influx Ca2+
6. GRIN2B => GRIN2B (catalysed by PTPN5; PMID 17644144)
7. DLG4 binds SYNGAP1 (Activated PSD-95 directly interacts with synaptic ras GTPase-activating protein (SynGAP); PMID 15673435)
8. Influx Ca2+ stimulates (PPP3CA, PPP1CA) (Modest activation of NMDAR leads to repeated occurance of a small Ca2+ influx which leads to the activation of NMDA dependant protein phosphatases, protein phosphatase 1 and Calcineurin; PMID 22510460)
9. Influx Ca2+ stimulates CAMK2B (Maximal influx of Ca2+ through strong activation NMDAR activates PICK1 (Protein Interacting with C Kinase - 1); PMID 22510460)
10. CLTCL1:CLTC:CLTB:CLTA complex binds AP2A1:AP2B1:AP2S1:AP2M1 complex
11. AP2A1:AP2B1:AP2S1:AP2M1 complex binds GRIN2B (AP2 binds to tyrosine-based internalization motif (YELK) which contains the Y1472 site which results in clathrin mediated endocytosis of NR2B (GRIN2B); PMID 17644144)
12. Glutamate is required for (GRM5, GRM1)
13. (GRM5, GRM1) stimulates Endocannabinoids (Group I mGluR activation stimulates eCB signalling and leads to actovation and mobilization of endocannabinoids which inhibit the release of GABA.; PMID 30402088)
14. (GRM5, GRM1) stimulates PLCB1 (Group I mGluRs are coupled to PLC (Phospholipase C) through Gαq. Activation of mGluR by glutamate leads to activation of PLC which triggers the PLC signalling pathway)
15. (GRM5, GRM1) modifies HOMER1 (mGluR is bound to HOMER which mediates activation of the PI3K-Akt-mTOR pathway; PMID 18184796)
16. (GRM5, GRM1) stimulates SRC
17. Endocannabinoids stimulates CNR1 (mGluR mediated mobilization of endocannabinoids activates cannabinoid receptor 1(CNR1) on the presynaptic cholecystokinin interneuron terminal located in the hippocampus. This in turn suppresses GABA release.; PMID 20410124)
18. CNR1 -| γ-aminobutyric acid (Activation adn mobilization of endocannabinoids through mGluR activation negatively regulates GABA release from the synapse.; PMID 30402088)
19. HOMER1 binds AGAP2 (Homer mediates the association between type I mGluR to PIKE-L; PMID 14676271)
20. AGAP2 binds PIK3CB (PIKE-L (Phosphatidylinositol 3-kinase enhancer) binds to PI3K and stimulates PI3K's kinase activity; PMID 14676271)
21. SRC modifies RAF1 (Scr is activated through mGluR and can activate the ERK pathway through RAF1; PMID 19602257)
22. (GRM5, GRM1) -> Audiogenic seizures
23. (GRM5, GRM1) -> Enteric innervation of the ileum
24. (GRM5, GRM1) -> Neocortical layer 5 neurons
25. (GRM5, GRM1) -> Suprachiasmatic nucleus
26. (GRM5, GRM1) -> Corticostriatal synapse
27. (GRM5, GRM1) -> C-fiber innervation
28. (GRM5, GRM1) -> Anterior cingulate cortex
29. HOMER1 binds (GRM5, GRM1)
30. 2xPRKACA:2xPRKAR1A complex binds AKAP5
31. AKAP5 binds DLG4
32. DLG4 binds GRIA1
33. SHANK1 binds HOMER1 (Shank, a major scaffolding protein in the PSD, binds to the EVH1 domain of the Homer protein, together they form a mesh-like structure and are involved the recruitment of proteins at the synapse and are required for structural integrity of dendritic spines.; PMID 19345194)
34. PPP3CA binds DNM1 (Calcineurin-dynamin 1 interaction is essential from AMPA clathrin-mediated receptor endocytosis. The formation of the calcineurin-dynamin 1 complex is dependent on Ca2+ influx.; PMID 10473536)
35. DNM1 stimulates CLTCL1:CLTC:CLTB:CLTA complex (Calcineurin/Dynamin 1 complex stimulates clathrin-mediated endocytosis of AMPAR; PMID 10473536)
36. CLTCL1:CLTC:CLTB:CLTA complex binds AP2A1:AP2B1:AP2S1:AP2M1 complex (Clathrin mediates AMPAR endocytosis by binding to AP-2 complex. AP-2 complex is bound to AMPAR and recruits clathrin to the receptor to form a clathrin-coated vesicle containg AMPAR.; PMID 29410531)
37. AP2A1:AP2B1:AP2S1:AP2M1 complex binds GRIA2:GRIA1 complex (Adaptor protein 2 (AP2) interacts with AMPAR and mediates recruitment of clathrin and clathrin-mediated endocytosis of AMPAR.; PMID 30364226)
38. GRIA2:GRIA1 complex => GRIA2:GRIA1 complex (catalysed by CAMK2B; PMID 22510460)
39. GRIA2:GRIA1 complex -> GRIA2 (stimulated by (SH3GL1, DNM2, SH3GL3); dashed line; AMPAR internaliztion/endocytosis is clathrin mediated and activated through NMDAR stimulation. Local protein synthesis of postsynaptic, dendritic localized mRNAs, regulated through mGluR receptor activation and FMRP regulation, results in internalization of AMPAR, which is a key step in mGluR-mediated long term depression (LTD).; PMID 22017584)
40. GRIA2:GRIA1 complex => GRIA2:GRIA1 complex (catalysed by PTPN5, (PPP3CA, PPP1CA); PMID 20188650, 22510460)
41. GRIA2 -> GRIA2:GRIA1 complex (dashed line; AMPAR receptors can be recycled and re-inserted into the membrane)
42. PIP2 cleaves DAG1 (catalysed by (PLCB1, PLCG1); PMID 27239350)
43. PIP2 cleaves ITPR1
44. DAG1 modifies PRKCA
45. PRKCA modifies RAF1 (mGluR activation leads to activation of the PLC pathway which induces release of Ca2+ and PKC. PKC will phohsphorylate and activate RAF1 and tehereby activate RAF1 and thus the ERK pathway; PMID 30447757)
46. ITPR1 stimulates CAMK1 (with release of Ca2+; Generation of IP3 from PIP2 via PLC lead to the release of intracellular Ca2+. This leads to the activation CaM (Ca2+-calmodulin) dependant pathways; PMID 27239350)
47. CAMK1 modifies cAMP
48. CAMK1 stimulates CAMK4 (CaM phosphorylates CAMIV; PMID 27239350)
49. cAMP modifies PRKCA (mGluR activation leads to activation of the PLC IP3 pathway to release Ca2+ and activate PKC alpha which phohphorylates AMPAR subunit GluA2 at Ser880 and induces endocytosis of AMPAR; PMID 27847432)
50. cAMP binds 2xPRKACA:2xPRKAR1A complex (Elevated cAMP levels lead to the activation of cAMP dependant protein kinase (PKA); PMID 16125054)
51. cAMP => Defective cAMP production
52. PRKCA binds PICK1 (PKCα is recruited by PICK1 and binds to the PDZ domain of PICK1 and subsequently phosphorylates GluR2 subunit of AMPAR. Phosphorylation of GluR2 by PKCα is necessary for PICK1 binding, since GRIP and PICK1 have the same binding site on the domain and GRIP dissociation is necessary for PICK1 binding and consequent endocytosis of AMPAR; PMID 16055064)
53. PICK1 binds GRIA2:GRIA1 complex (PICK1 recruits PKCα which phophorylates AMPAR subunit GluA2 at Ser880 and thereby dissociates GRIP from AMPAR allowing PICK1 to bind to the GluA2. PICK1/GluA2 interaction induces AMPAR endocytosis.; PMID 20188650, 16055064)
54. 2xPRKACA:2xPRKAR1A complex modifies RAP1GAP
55. RAP1GAP modifies BRAF
56. BDNF is required for NTRK2
57. NTRK2 modifies PLCG1 (Activated TrkB (tyrosine kinase B) recruits and activates PLC, this triggers PLC intracellular cascades; PMID 20186705)
58. NTRK2 binds (SHC1, GRB2, PTPN11) (Activation of TrkB and thus autophosphorylation of its Try515 site recruits and phosphorylates Shc. Subsequently, Shc interacts with the adapotor protein Grb2 which recruits and activates SOS (a GEF).; PMID 20186705)
59. (SHC1, GRB2, PTPN11) binds SOS1
60. (SHC1, GRB2, PTPN11) modifies GAB1 (Activation of TrkB recruits and activates Shc and adaptor protein Gbr2. PI3K is activated via Gbr2 through Gab1.; PMID 20186705, 16939974)
61. GAB1 stimulates PIK3CB (PI3K is activated via Gbr2 through Gab1 by a TrkB dependant manner.; PMID 16939974)
62. MAP1B binds GRIP2:GRIP1 complex (MAP1b interacts with GRIP and sequesters GRIP and associated AMPAR from the synaptic surface; PMID 20188650)
63. GRIP2:GRIP1 complex binds GRIA2:GRIA1 complex (Glutamate Receptor Interacting Protein (GRIP) interacts with AMPAR binding protein (ABP or GRIP2) to anchor AMPARs at synaptic and intracelluar membranes, thereby inhibiting AMPAR internalization.; PMID 16055064)
64. mGluR-LTP -> Amygdala
65. EIF4EBP2 => EIF4EBP2 (catalysed by AKT1S1:DEPTOR:TELO2:RPTOR:MLST8:MTOR:TTI1 complex; PMID 14585353)
66. EIF4EBP2 -| EIF4G1:EIF4E (LOC119866572):EIF4A1 complex (4E binding protein (4E-BP) associates with eIF4E, thereby inhibits the assembly of the eIF4F complex and represses translation; PMID 9472019)
67. CREB1 => CREB1 (catalysed by CAMK4, 2xPRKACA:2xPRKAR1A complex; PMID 27239350)
68. CREB1 stimulates FMR1 (Phosphorylated CREB initiates CREB-dependant transcription of the FMR1 gene, thereby CREB upregulates FMRP (FMR1 gene product); PMID 27239350)
69. FMR1 drives transcription or translation of FMR1
70. FMR1 binds MAPB1 (PMID 19968948)
71. FMR1 => FMR1 (catalysed by RPS6KB1; PMID 18474609)
72. MAPB1 binds AKT1S1:DEPTOR:TELO2:RPTOR:MLST8:MTOR:TTI1 complex (PMID 19968948)
73. AKT1S1:DEPTOR:TELO2:RPTOR:MLST8:MTOR:TTI1 complex stimulates RPS6KB1 (mTORC1 phosphorylates and activates S6K1 which induces its kinase activity; PMID 22017584)
74. AKT1S1:DEPTOR:TELO2:RPTOR:MLST8:MTOR:TTI1 complex -| PPP2R5B (with P; Activated mTORC1 phophorylates PP2A, thereby inhibiting PP2A's phopsphatase activity; PMID 22017584)
75. FMR1 -| AGAP2 (FMRP represses the action PIKE and thereby negatively regulates the mTOR pathway; PMID 20505079)
76. FMR1 -| PIK3CB (FMRP represses the action PI3K and thereby negatively regulates the mTOR pathway; PMID 22017584)
77. FMR1 => FMR1 (catalysed by PPP2R5B; PMID 14570712)
78. FMR1 binds CYFIP1
79. FMR1 binds Stalled polyribosomes
80. FMR1 binds DICER1
81. FMR1 stimulates (GABRD, ABAT, GAD1 RNA, SLC6A1, GAD1, ALDH5A1, GPHN, GABRG2, GABRA1, GABRB2, GABRA1 RNA, GABRB2 RNA, GABRG2 RNA, GPHN RNA, SLC6A1 RNA, ABAT RNA, ALDH5A1 RNA)
82. CYFIP1 binds EIF4G1:EIF4E (LOC119866572):EIF4A1 complex
83. DICER1 binds miR-125b:AGO2:miR-132:miR-196a:TARBP2 complex (PMID 12368261)
84. MAPK1 => MAPK1 (catalysed by (MAP2K2, MAP2K1); PMID 21167873)
85. MKNK1 => MKNK1 (catalysed by MAPK1; PMID 21167873)
86. MKNK1 modifies EIF4G1:EIF4E (LOC119866572):EIF4A1 complex (Activation of MNK1 phosphorylates eIF4E of the eIF4E-CYFIP1-FMRP inhibitory complex. The phosphorylation of eIF4E releases the CYFIP1-FMRP complex from the mRNA and enables translation; PMID 28859574)
87. mGluR-LTD -> Cerebellar cortex
88. mGluR-LTD -> Hippocampus CA1
89. PTPN5 RNA drives transcription or translation of PTPN5
90. GRIA1 RNA drives transcription or translation of GRIA1
91. ARC RNA drives transcription or translation of ARC
92. ARC binds (SH3GL1, DNM2, SH3GL3) (ARC interacts with dynamin and isoforms of endophilin (isoform 2 and 3 only) to stimulate AMPAR internalization and thus negatively regulate AMPAR surface expression. Rapid mGluR-mediated synthesis of ARC is required for to maintain decrease in surafce AMPAR and thereby maintaining LTD.; PMID 17088211, 20188650)
93. GRIA2 RNA drives transcription or translation of GRIA2
94. MAP1B RNA drives transcription or translation of MAP1B
95. GRIN2B drives transcription or translation of GRIN2B
96. GPHN RNA drives transcription or translation of GPHN
97. CAMK2A RNA drives transcription or translation of CAMK2A
98. CAMK2A modifies HOMER1
99. GRIN2A drives transcription or translation of GRIN2A
100. SLC6A1 RNA drives transcription or translation of SLC6A1
101. DLG4 RNA drives transcription or translation of DLG4
102. GRIN1 drives transcription or translation of GRIN1
103. ABAT RNA drives transcription or translation of ABAT
104. DLGAP3 RNA drives transcription or translation of DLGAP3
105. miR-196a -| HOXB8 (PMID 24727796)
106. GRM5 RNA drives transcription or translation of GRM5
107. miR-125b -| (EPHA4, GRIN2A, CDKN2A)
108. SHANK1 drives transcription or translation of SHANK1
109. GABRD drives transcription or translation of GABRD
110. miR-132 -| (ARHGAP32, MECP2)
111. APP RNA drives transcription or translation of APP
112. ALDH5A1 RNA drives transcription or translation of ALDH5A1
113. EEF1A1 RNA drives transcription or translation of EEF1A1
114. DUSP3 RNA drives transcription or translation of DUSP3
115. GAD1 RNA drives transcription or translation of GAD1
116. CYFIP2 RNA drives transcription or translation of CYFIP2
117. GABRA1 RNA drives transcription or translation of GABRA1
118. HCN1 RNA drives transcription or translation of HCN1
119. GABRB2 RNA drives transcription or translation of GABRB2
120. CPT1A RNA drives transcription or translation of CPT1A
121. KCNC1 RNA drives transcription or translation of KCNC1
122. GABRG2 RNA drives transcription or translation of GABRG2
123. SLC16A1 (LOC119866851) RNA drives transcription or translation of SLC16A1 (LOC119866851)
124. KCND2 RNA drives transcription or translation of KCND2
125. ALDH3A2 (LOC119868887) RNA drives transcription or translation of ALDH3A2 (LOC119868887)
126. Dysregulation of GABAergic synaptic transmission -> Subiculum
127. Dysregulation of GABAergic synaptic transmission -> Somatosensory cortex
128. Dysregulation of GABAergic synaptic transmission -> Hippocampus CA1
129. Dysregulation of GABAergic synaptic transmission -> Striatum
130. Dysregulation of GABAergic synaptic transmission -> Basolateral amygdala
131. MMP9 RNA drives transcription or translation of MMP9
132. ABCD3 RNA drives transcription or translation of ABCD3
133. EPS8L1 RNA drives transcription or translation of EPS8L1
134. TECR RNA drives transcription or translation of TECR
135. PTEN RNA drives transcription or translation of PTEN
136. PTEN -| (GABRG2, GABRA1, GABRB2, GABRA1 RNA, GABRB2 RNA, GABRG2 RNA)
137. NMDA receptor stimulates NMDA receptor (Hypofunction in the hippocampal dentate gyrus may partly contribute to cognitive impairments in FXS.; PMID 30705620)
138. Group I mGluR -> Group I mGluR (Enhanced Group I mGluR activity has been reported in FMR1 KO animal models. Overactivation of GluR1/5 mediate most symptomes of FXS.; FXS symptoms linked with Group I mGluR overactivation are illustrated in the above red box)
139. [PI3K-Akt-mTOR pathway] -> [PI3K-Akt-mTOR pathway] (FMRP negatively regulates the mTOR pathway through inhibition of PIKE and PI3K. In FXS, FMRP is lost, this leads to suppression of the negative feedback given to the mTOR pathway and leads to upregulation of PIKE and PI3K. Altogether, the mTOR signalling pathway is upregulated.)
140. KRAS => KRAS (catalysed by SOS1)
141. KRAS => KRAS (catalysed by NF1, SYNGAP1; PMID 15673435)
142. KRAS stimulates PIK3CB (Activation of PI3K through activated Ras mediated by the TrkB signalling pathway; PMID 16939974)
143. KRAS binds RAF1 (Activated, GTP bound Ras, recruits RAF1, BRAF and ARAF, the MAP3K (MAP kinase kinase kinase) trier of the cascade, and stimulates their protein kinase activity; PMID 11237210, 21167873)
144. KRAS binds BRAF (Activated, GTP bound Ras, recruits RAF1, BRAF and ARAF, the MAP3K (MAP kinase kinase kinase) trier of the cascade, and stimulates their protein kinase activity; PMID 21167873)
145. KRAS binds ARAF (Activated, GTP bound Ras, recruits RAF1, BRAF and ARAF, the MAP3K (MAP kinase kinase kinase) trier of the cascade, and stimulates their protein kinase activity; PMID 21167873)
146. PIP2 => PIP3 (catalysed by PIK3CB; PMID 14585353)
147. PIP3 => PIP2 (catalysed by PTEN; PMID 14585353)
148. PIP3 binds PDK1 (PIP3 recruits PDK1 and Akt to the membrane; PMID 14585353)
149. PDK1 modifies AKT1 (PDK1 phosphorylates and activates Akt; PMID 14585353)
150. AKT1 binds TSC2 (AKT directly phosphorylates TSC2 on Ser939, Ser981 and Thr1462. This leads to inactivation of TSC2, which inhibits its GAP (GTPase-accelerating protein) activity; PMID 27889578)
151. RHEB => RHEB
152. RHEB => RHEB (inhibited by TSC1:TSC2:TBC1D7 complex; PMID 27889578)
153. RHEB stimulates AKT1S1:DEPTOR:TELO2:RPTOR:MLST8:MTOR:TTI1 complex (Through inhibition of the TSC complex and thus conversion of RHEB-GTP to RHEB-GDP, there is accumulation of RHEB-GTP which stimulates and activates mTORC1.; PMID 27889578)
154. mTORC1 -> mTORC1 (Increased activation of mTOR due to upregulation of PIKE and PI3K (negative feedback from experted on PIKE and PI3K by FMRP is abolished))
155. (MAP2K2, MAP2K1) => (MAP2K2, MAP2K1) (catalysed by DUSP3, PTPN5)
156. (MAP2K2, MAP2K1) => (MAP2K2, MAP2K1) (catalysed by BRAF, ARAF, RAF1; PMID 21167873)
157. AMPAR internalization => AMPAR internalization
158. EPHA4 -> EPHA4
159. GRIN2A -> GRIN2A
160. GABA A receptor subunits -> GABA A receptor subunits (Loss of FMRP has as a consequence, reduced expression of GABA A receptors. GABA A receptor deficiency leads to the occurence of epileptic seizure in FXS.; PMID 24044036)
161. CDKN2A -> CDKN2A

Also drawn, without a connecting line: GRIA1:GRIA2 complex; GRM1; GRM5; PPP1CA; SHC1; PTPN11; GRB2; MAP2K1; MAP2K2; SH3GL3; SH3GL1; DNM2; ARHGAP32; HOXB8; MECP2

Gene products (120): CNR1, SRC, GABRD, GRIN2A, EEF1A1, KCND2, DUSP3, HCN1, FYN, MMP9, KCNC1, EPS8L1, GRM5, CYFIP2, HOMER1, ABAT, BDNF, AP2A1, PLCB1, GAD1, CLTCL1, PPP3CA, GRIP2, CREB1, DLG4, SLC6A1, PRKCA, PRKACA, EIF4G1, ALDH5A1, SHC1, GRIA1, CLTC, AP2B1, CPT1A, PTPN5, GRB2, CLTB, GPHN, GRIP1, GRIA2, APP, CAMK4, PTPN11, AP2S1, AGO2, AKAP5, GABRG2, CAMK1, ARHGAP32, GAB1, GABRA1, DNM1, DICER1, AP2M1, PICK1, DAG1, GRIN2B, GABRB2, NTRK2, LOC119866851, CLTA, SYNGAP1, ITPR1, PPP1CA, PLCG1, CAMK2B, SHANK1, DLGAP3, MAP2K2, FMR1, MAP1B, ARC, MKNK1, RPS6KB1, MAPK1, KRAS, CYFIP1, AKT1S1, MAP2K1, CAMK2A, SOS1, PPP2R5B, EIF4EBP2, RAF1, NF1, LOC119866572, DEPTOR, TELO2, RPTOR, MLST8, MTOR, PIK3CB, TTI1, RHEB, GRM1, PDK1, AGAP2, PTEN, TSC1, AKT1, TSC2, TBC1D7, LOC119868887, ABCD3, TECR, PRKAR1A, SH3GL1, DNM2, EIF4A1, TARBP2, MECP2, EPHA4, CDKN2A, HOXB8, BRAF, ARAF, SH3GL3, GRIN1, RAP1GAP

Small molecules: Glutamate, cAMP, γ-aminobutyric acid, PIP2, Endocannabinoids, PIP3

Linked pathways: BDNF-TrkB signaling; PI3K-Akt-mTOR pathway; CAMKIV-CREB pathway; MEK-ERK-Mnk1 pathway
Diagram labels: AP-2; Clathrin; Upregulation; P at Y1472; Downregulation; Deletion; PKA; NMDAR LTP; Overactivation; NMDAR insertion; NMDAR internalization; Hypofunction; NMDAR LTD; GDP; NMDA receptor pool; AMPA receptor; TrkB receptor; GTP; TSC complex; P at Thr308; AMPAR exocytosis; P at Ser500; eIF4F complex; AMPA receptor pool; LTD proteins; Receptor subunits; GABAergic synapse components; RISC complex; NMDAR subunits; Other targets; Lipid and glucose metabolism; Dysregulated metabolic homeostasis
Notes on components:
- FYN: Tyrosine-protein kinase Fyn (FYN) is a member of the Src family of tyrosine kinases which is involved in the regulation of brain function.
- HOMER1: The short splice variant of Homer, Homer1a, competes with Homer 1 for the binding site on mGluR. In FXS mouse model, Homer1a has been shown to associate more with mGluR than Homer1, thereby it disrupts mGluR signalling and causes constitutive, agonist-independent activity of Group I mGluR.
- ABAT: 4-aminobutyrate aminotransferase (ABAT) is involved in GABA catabolism.
- [PI3K-Akt-mTOR pathway]: Activation of mTOR pathway is required for mGlur-LTD. mTOR activation is believed to sustain the increase in overall rate of mRNA translation at the synapse.
- GRIP2: Glutamate receptor-interacting protein 2 (GRIP2) also called AMPAR binding protein (ABP) interacts with GRIP1 to regulate AMPAR trafficking
- DLG4: postsynaptic density protein 95 (PSD-95 also known as SAP-90, encoded by the gene DLG4) is a PSD scaffolding protein, located at synapses, which is involved in the modulation of AMPAR ineternalization, stabilization of dendritic spines and synaptic strength. Translation of PSD-95 is negatively regulated by FMRP and miR-125a and positively regulated by mGluR activation. PSD-95 anchors synaptic proteins at the membrane and thus plays a cruicial role in synaptic plasticity and NMDAR-dependant LTP. In that sense, PSD-95 has a binary role, it serves as a structural scaffold which anchors AMPARs at the synapse. It also acts as a signalling scaffold required for LTD.
- SLC6A1: Sodium- and chloride-dependent GABA transporter 1 (SLC6A1 or GAT-1) has a function in GABA reuptake in the cortex, cerebellum and the whole forebrain. GAT-1 ends GABA action by removing GABA from the synaptic cleft and restoring it to presynaptic terminals.
- GAD1: Glutamate decarboxylase 1 (GAD1) encoded an enzyme (glutamic acid decarboxylase) that has a role in γ-aminobutyric acid (GABA) synthesis. The enzyme catalyzes the production of GABA from L-glutamic acid.
- [MEK-ERK-Mnk1 pathway]: Activation of ERK pathway is required for mGlur-LTD. ERK activation is thought to control the activation of specific mRNAs such as the LTD proteins.
- ALDH5A1: aldehyde dehydrogenase 5 family member A1 (ALDHA1) and encodes encodes a mitochondrial NAD(+)-dependent succinic semialdehyde dehydrogenaseis that is involved in the catalysis of GABA.
- γ-aminobutyric acid: γ-aminobutyric acid (GABA) is the major inhibitory neurotransmitter in the central nervous system.